Organism: Mus musculus (translated from human by orthology)
Evidence: text mining, prediction, high-throughput screens or automatic expansion of pathway diagrams; not curated as such by hand

Text-mined or predicted regulation:
Transcription factors without a cited paper, each regulates transcription of [this gene product]: Cebpa [HOCOMOCO, PAZAR, DoRothEA confidence C]; Ctcf, Egr1 [PAZAR, DoRothEA confidence D]

Target: Urad
Identifier: Q283N4
Protein name: 2-oxo-4-hydroxy-4-carboxy-5-ureidoimidazoline decarboxylase